Glutamate metabolism in Bacillus cellulosilyticus DSM 2522
Subsystem of EMBL GEMs Bacillus cellulosilyticus DSM 2522, a genome-scale metabolic model of Bacillus cellulosilyticus DSM 2522. It holds 3 reactions and 4 genes.
The model file names no subsystems; reactions are grouped by the subsystem or pathway that their identifiers have in BiGG, VMH, KEGG or MetaCyc, so a group may be only a fragment of its pathway.

1. Glutamine synthetase, EC 6.3.1.2
   ATP + L-Glutamate + Ammonium => ADP + L-Glutamine + H+ + Phosphate  (cytosol)
   Genes: WP_013488999.1 or WP_081457388.1

2. Glutaminase, EC 6.3.5.5
   L-Glutamine + H2O => L-Glutamate + Ammonium  (cytosol)
   Genes: WP_087942441.1

3. Glutamate dehydrogenase (NADP), EC 1.4.1.4
   L-Glutamate + H2O + Nicotinamide adenine dinucleotide phosphate <=> 2-Oxoglutarate + H+ + Nicotinamide adenine dinucleotide phosphate - reduced + Ammonium  (cytosol)
   Genes: WP_013488823.1